Organism: Zea mays
Source: MapMan bin assignment (MapMan store resource 537)

Genes assigned to this bin (1):
- LOC103639629 (probable helicase CHR10)

MapMan bin: Chromatin organisation > nucleosome remodeling > ALC1 chromatin remodeling complex > ATPase component ALC1
Identifier: 12.4.5.1
Parent bin: Chromatin organisation > nucleosome remodeling > ALC1 chromatin remodeling complex
